thiamine metabolic pathway
Heterocephalus glaber, Rat Genome Database Pathway Ontology annotations

Those metabolic reactions involving thiamine, a water-soluble vitamin of the B complex. It is synthesized in bacteria, fungi and plants while animals obtain thiamine from food. Thiamine insufficiency results in a condition called beriberi.

Identifier: PW:0000136
Parent terms: is a metabolic pathway of cofactors, vitamins, nutrients
Evidence codes: ISO sequence orthology

Genes annotated directly: ISO from SMPDB (4):
Ntpcr, Slc19a2, Thtpa, Tpk1
